DNA replication in Gymnopus androsaceus JB14

Class: Genetic information processing. Proteins placed by automatic annotation (unreviewed entries).

Member: ribonucleoside-diphosphate reductase (EC 1.17.4.1). Genes: BT96DRAFT_950620 (A0A6A4GFT3), BT96DRAFT_861705 (A0A6A4HDL0), BT96DRAFT_1017990 (A0A6A4HX54), BT96DRAFT_1064045 (A0A6A4I4R0), BT96DRAFT_294148 (A0A6A4IB69), BT96DRAFT_913550 (A0A6A4III6)
  a 2'-deoxyribonucleoside 5'-diphosphate + [thioredoxin]-disulfide + H2O = a ribonucleoside 5'-diphosphate + [thioredoxin]-dithiol [RHEA:23252]
Other members. Genes: BT96DRAFT_958461 (A0A6A4HC63)
